One subsystem of EMBL GEMs Micromonospora krabiensis DSM 45344, a genome-scale metabolic model of Micromonospora krabiensis DSM 45344: 8 reactions and 9 genes.
The model file names no subsystems; reactions are grouped by the subsystem or pathway that their identifiers have in BiGG, VMH, KEGG or MetaCyc, so a group may be only a fragment of its pathway.

1. Isocitrate lyase, EC 4.1.3.1
   Isocitrate -> Glyoxylate + Succinate  (cytosol)
   Genes: WP_091592833.1

2. Malate synthase, EC 2.3.3.9
   Acetyl-CoA + Glyoxylate + H2O -> Coenzyme A + H+ + L-Malate  (cytosol)
   Genes: WP_091592831.1

3. Malic enzyme (NAD), EC 1.1.1.39
   L-Malate + Nicotinamide adenine dinucleotide -> CO2 + Nicotinamide adenine dinucleotide - reduced + Pyruvate  (cytosol)
   Genes: WP_091595402.1

4. Malic enzyme (NADP), EC 1.1.1.40
   L-Malate + Nicotinamide adenine dinucleotide phosphate -> CO2 + Nicotinamide adenine dinucleotide phosphate - reduced + Pyruvate  (cytosol)
   Genes: WP_091590746.1 or WP_091595402.1

5. Inorganic diphosphatase, EC 3.6.1.1
   H2O + Diphosphate -> H+ + 2 Phosphate  (cytosol)
   Genes: WP_091592264.1 or WP_091592273.1 or WP_091599259.1

6. Inorganic triphosphatase, EC 3.6.1.25
   H2O + Inorganic triphosphate -> H+ + Phosphate + Diphosphate  (cytosol)
   Genes: WP_091592264.1

7. Phosphoenolpyruvate carboxylase, EC 4.1.1.31
   CO2 + H2O + Phosphoenolpyruvate -> H+ + Oxaloacetate + Phosphate  (cytosol)
   Genes: WP_091592279.1

8. Phosphoenolpyruvate carboxykinase, EC 4.1.1.49
   ATP + Oxaloacetate -> ADP + CO2 + Phosphoenolpyruvate  (cytosol)
   Genes: WP_091592323.1

Genes: WP_091592833.1, WP_091592831.1, WP_091595402.1, WP_091590746.1, WP_091592264.1, WP_091592273.1, WP_091599259.1, WP_091592279.1, WP_091592323.1

Subsystem: Anaplerotic Reactions